UDP-alpha-D-glucuronate biosynthesis in Methylosinus trichosporium OB3b

Class: Nucleotide-sugar biosynthesis. Proteins placed by automatic annotation (unreviewed entries).

Sub-pathway: UDP-alpha-D-glucuronate from UDP-alpha-D-glucose
Step 1 of 1: UDP-glucose 6-dehydrogenase (EC 1.1.1.22). Genes: CQW49_11720 (A0A2D2D0F5)
  UDP-alpha-D-glucose + 2 NAD(+) + H2O = UDP-alpha-D-glucuronate + 2 NADH + 3 H(+) [RHEA:23596]
